Fatty acid beta-oxidation in Chenopodium quinoa

Class: Lipid metabolism. Proteins placed by automatic annotation (unreviewed entries).

Member: enoyl-CoA hydratase (EC 4.2.1.17); 3-hydroxybutyryl-CoA epimerase (EC 5.1.2.3); Delta(3)-Delta(2)-enoyl-CoA isomerase (EC 5.3.3.8). Genes: AUR62018092 (A0A803LS98), LOC110707499 (A0A803MM52)
  a (3S)-3-hydroxyacyl-CoA = a (2E)-enoyl-CoA + H2O [RHEA:16105]
  a 4-saturated-(3S)-3-hydroxyacyl-CoA = a (3E)-enoyl-CoA + H2O [RHEA:20724]
  (3S)-3-hydroxybutanoyl-CoA = (3R)-3-hydroxybutanoyl-CoA [RHEA:21760]
  a (3E)-enoyl-CoA = a 4-saturated (2E)-enoyl-CoA [RHEA:45228]
  a (3Z)-enoyl-CoA = a 4-saturated (2E)-enoyl-CoA [RHEA:45900]
Other members. Genes: LOC110711556 (A0A803L1E1)
